Clusters of the STRING functional association network
Organism: Fusobacterium animalis
Each line gives the genes, then the name.

ALF16825.1, ALF16826.1, glyQ, glyS, folE, sulD, folP, ALF16836.1, ribA, ribE, ribD, ribH, ALF17808.1 -> Folate biosynthesis, and Riboflavin metabolism
folE, sulD, folP, ALF16836.1, ALF17808.1 -> Pteridine-containing compound biosynthetic process
rplC, rplP, rplF, rplO, rplM -> Negative regulation of translation, and Cytosolic large ribosomal subunit
aroQ, aroE, ALF16710.1, ALF16711.1, adh, metC, ALF17375.1, metK, pepD2, cysK, ALF17706.1, mtnN, aroC, aroA, ALF17913.1, thrA, aspC, aroB, luxS, malY, aroK, trpB, metH, metF, bcpA, mvaB, ALF18516.1, aroE-2, ilvB, gabD, pepA, ALF18778.1, tpl-2, ALF18808.1, pabB, trpG -> Mixed, incl. Cysteine and methionine metabolism, and Aromatic amino acid family metabolic process
aroQ, aroE, ALF16710.1, ALF16711.1, adh, aroC, aroA, aroB, aroK, trpB, bcpA, mvaB, ALF18516.1, aroE-2, ilvB, gabD, ALF18778.1, ALF18808.1, pabB, trpG -> Mixed, incl. Chorismate metabolic process, and Tryptophan biosynthetic process
aroQ, aroE, ALF16710.1, ALF16711.1, aroC, aroA, aroB, aroK, trpB, aroE-2, pabB, trpG -> Chorismate metabolic process, and Tryptophan biosynthetic process
aroE, aroC, aroA, aroB, aroK, aroE-2 -> Chorismate biosynthetic process
mvaB, ALF18516.1, ilvB, ALF18778.1, ALF18808.1 -> Mixed, incl. HMGL-like, and Thiamine pyrophosphate
metC, ALF17375.1, metK, pepD2, cysK, ALF17706.1, mtnN, ALF17913.1, thrA, aspC, luxS, malY, metH, metF, pepA, tpl-2 -> Cysteine and methionine metabolism, and Glutathione metabolism
metC, metK, mtnN, ALF17913.1, thrA, luxS, metH, metF -> Cysteine and methionine metabolism, and Threonine biosynthetic process
pepD2, cysK, ALF17706.1, malY, pepA -> Cysteine synthase activity, and Glutathione metabolism
asnS, ALF17719.1, ALF17720.1, ansA, pip, gatB, gatA, ALF17725.1, rluB, ALF17727.1, maf, ALF17730.1, coaX, asnA, ALF17828.1, gadB, ALF17980.1, ALF17981.1, ALF17984.1, ALF17985.1, ALF17986.1, ALF17987.1, coaBC, chrA, ALF17990.1, ALF17992.1, ALF17993.1, rsuA, ALF17995.1, ALF17996.1, efp, ALF18174.1, racD, engA, coaD, cmk -> Mostly uncharacterized, incl. Alanine, aspartate and glutamate metabolism, and glutaminyl-tRNA synthase (glutamine-hydrolyzing) activity
asnS, ALF17719.1, ALF17720.1, ansA, pip, gatB, gatA, ALF17725.1, rluB, ALF17727.1, maf, ALF17730.1, asnA, ALF17828.1, gadB, ALF17985.1, ALF18174.1, racD, engA, cmk -> Mixed, incl. glutaminyl-tRNA synthase (glutamine-hydrolyzing) activity, and Chromosome segregation
asnS, ALF17719.1, ALF17720.1, pip, gatB, gatA, ALF17725.1, rluB, ALF17727.1, maf, ALF17730.1, ALF17985.1, ALF18174.1, engA, cmk -> Mixed, incl. glutaminyl-tRNA synthase (glutamine-hydrolyzing) activity, and Chromosome segregation
asnS, gatB, gatA, ALF17725.1, maf, ALF17730.1 -> glutaminyl-tRNA synthase (glutamine-hydrolyzing) activity, and Nucleotide diphosphatase activity
rluB, ALF17727.1, ALF17985.1, ALF18174.1, engA, cmk -> Chromosome segregation, and CMP kinase activity
ansA, asnA, ALF17828.1, gadB, racD -> Cyanoamino acid metabolism, and Asp/Glu/hydantoin racemase
coaX, ALF17984.1, ALF17986.1, ALF17987.1, coaBC, chrA, ALF17990.1, ALF17992.1, ALF17993.1, rsuA, ALF17995.1, ALF17996.1, efp, coaD -> Mixed, incl. Coenzyme A metabolic process, and Chromate transport
ALF17984.1, ALF17986.1, ALF17987.1, chrA, ALF17990.1 -> Chromate transport, and Peptidoglycan transport
ALF17992.1, ALF17993.1, rsuA, ALF17995.1, ALF17996.1, efp -> Mixed, incl. TTHA1013/TTHA0281-like, and Pseudouridine synthase, RsuA/RluB/E/F, conserved site
rpsS, rpsC, rpsQ, rpsN, rpsE, rpsM, rpsO -> Small ribosomal subunit
rodA, lspA, murA, mreC, ALF17112.1, ALF17113.1, ALF17114.1, ALF17115.1, ALF17117.1, murF, mraY, murD, murG, murC, murB, ddl, ALF17125.1, ftsA, ftsZ2, ALF17135.1, gltS2, murI2, lgt, ALF17507.1, ALF17508.1, ALF17509.1, ALF17510.1, ALF17511.1, ALF17512.1, ALF17513.1, murE, ftsI, ALF17728.1, rodA2, ALF18024.1, ftsI2 -> Mixed, incl. Regulation of cell shape, and Reproduction
rodA, murA, mreC, ALF17112.1, ALF17113.1, ALF17114.1, ALF17115.1, ALF17117.1, murF, mraY, murD, murG, murC, murB, ddl, ALF17125.1, ftsA, ftsZ2, gltS2, murI2, murE, ftsI, ALF17728.1, rodA2, ALF18024.1, ftsI2 -> Regulation of cell shape, and Reproduction
rodA, murA, mreC, murF, mraY, murD, murG, murC, murB, ddl, ALF17125.1, ftsA, ftsZ2, murE, ftsI, ALF17728.1, rodA2, ALF18024.1, ftsI2 -> Cell shape, and Reproduction
rodA, murA, murF, mraY, murD, murG, murC, murB, ddl, murE, ftsI2 -> Cell shape
mraY, murD, murG, murC, murB, ddl -> Cell shape
ALF17112.1, ALF17113.1, ALF17114.1, ALF17115.1, ALF17117.1 -> Mixed, incl. Helix_turn_helix, mercury resistance, and EamA domain
lspA, ALF17135.1, lgt, ALF17507.1, ALF17508.1, ALF17509.1 -> Mixed, incl. Alanine racemase, and Aspartic-type peptidase activity
ALF16788.1, spoVG, cysS, ALF16993.1, ppx, ALF16996.1, ylxM, ALF17451.1, lepB, cad, ALF17983.1, ALF18018.1, ALF18020.1, ybeY, fnbA, ALF18197.1, ALF18465.1, minE, minD, minC, fabK, ALF18470.1, ALF18471.1, nusB, ALF18653.1, ALF18654.1, ALF18655.1 -> Mixed, incl. Anatomical structure morphogenesis, and Regulation of cellular component organization
ALF16788.1, spoVG, cysS, ALF16993.1, ppx, ALF16996.1, ylxM, cad, ALF17983.1, fnbA, ALF18197.1, ALF18465.1, minE, minD, minC, fabK, ALF18470.1, ALF18471.1 -> Mixed, incl. Anatomical structure morphogenesis, and RNA-binding S4 domain superfamily
ALF16788.1, spoVG, ylxM, cad, ALF17983.1, fnbA, ALF18197.1 -> Mixed, incl. Sporulation, and Ureohydrolase
ALF18465.1, minE, minD, minC, fabK -> Regulation of cell cycle, and Nitronate monooxygenase
ALF17451.1, lepB, ALF18018.1, ALF18020.1, ybeY -> Mixed, incl. Protein acylation, and LexA/Signal peptidase-like superfamily
ALF17085.1, ALF17088.1, recO, iro, fmt, folD, pheB, ALF17095.1, ALF18856.1, mgtE, ALF17101.1, ALF17102.1, hsdM, ALF17104.1, hsdS2, ALF17106.1, ALF17107.1, hsdR, ALF17109.1, ALF17110.1, ALF18857.1, ALF17111.1, recR, purC -> Mixed, incl. DNA modification, and Bacterial nucleoid
ALF17088.1, recO, iro, fmt, folD, pheB, ALF17095.1, ALF18856.1, mgtE, ALF17101.1, ALF17102.1, recR -> Mixed, incl. Bacterial nucleoid, and CBS domain superfamily
ALF17088.1, iro, fmt, folD, pheB -> Mixed, incl. ACT-like domain, and Formyl transferase
rplJ, rpmC, rplX, rplR, rpmD, infA -> Cytosolic large ribosomal subunit
hsdM, ALF17104.1, hsdS2, ALF17106.1, ALF17107.1, hsdR, ALF17109.1, ALF17110.1, ALF18857.1, ALF17111.1, purC -> Mixed, incl. Type I restriction modification DNA specificity domain, and DNA translocase activity
ALF17106.1, ALF17107.1, ALF17109.1, ALF17110.1, ALF18857.1, ALF17111.1 -> Mixed, incl. Flavin reductase like domain, and Multidrug and toxic compound extrusion MepA-like
hsdM, ALF17104.1, hsdS2, hsdR, purC -> Type I restriction modification DNA specificity domain, and DNA translocase activity
